Amino sugar and nucleotide sugar metabolism - Haliotis rufescens (red abalone)
KEGG pathway hrf00520
Organism: Haliotis rufescens (red abalone) (Eukaryotes > Animals > other Protostomes > Mollusks)
Projected from a reference pathway through KEGG orthologs, so not all of it need apply to this organism.
Class: Metabolism > Carbohydrate metabolism

## UDP-GlcNAc biosynthesis, eukaryotes, Fru-6P => UDP-GlcNAc (module M00892, complete in this genome)
Step 1: D-Fructose 6-phosphate => D-Glucosamine 6-phosphate. L-Glutamine + D-Fructose 6-phosphate <=> L-Glutamate + D-Glucosamine 6-phosphate (R00768, EC 2.6.1.16). Catalysed by glutamine---fructose-6-phosphate transaminase (isomerizing): 124133353.
Step 2: D-Glucosamine 6-phosphate => N-Acetyl-D-glucosamine 6-phosphate. Acetyl-CoA + D-Glucosamine 6-phosphate <=> CoA + N-Acetyl-D-glucosamine 6-phosphate (R02058, EC 2.3.1.4). Catalysed by glucosamine-phosphate N-acetyltransferase: 124132367.
Step 3: N-Acetyl-D-glucosamine 6-phosphate <=> N-Acetyl-alpha-D-glucosamine 1-phosphate (R08193, EC 5.4.2.3). Catalysed by phosphoacetylglucosamine mutase: 124119040.
Step 4: N-Acetyl-alpha-D-glucosamine 1-phosphate => UDP-N-acetyl-alpha-D-glucosamine. UTP + N-Acetyl-alpha-D-glucosamine 1-phosphate <=> Diphosphate + UDP-N-acetyl-alpha-D-glucosamine (R00416, EC 2.7.7.23). Catalysed by UDP-N-acetylglucosamine/UDP-N-acetylgalactosamine diphosphorylase: 124145808.

## UDP-Glc biosynthesis, Glc => UDP-Glc (module M00549, complete in this genome)
Step 1: alpha-D-Glucose => alpha-D-Glucose 6-phosphate. ATP + alpha-D-Glucose <=> ADP + alpha-D-Glucose 6-phosphate (R01786, EC 2.7.1.1). Catalysed by hexokinase: 124138095, 124138097, 124138218.
Step 2: alpha-D-Glucose 6-phosphate <=> D-Glucose 1-phosphate. D-Glucose 1-phosphate <=> alpha-D-Glucose 6-phosphate (R00959, EC 5.4.2.2). Catalysed by phosphoglucomutase: 124134623; phosphoglucomutase / phosphopentomutase: 124144194, 124144195, 124144196, 125376214.
Step 3: D-Glucose 1-phosphate <=> UDP-glucose. UTP + D-Glucose 1-phosphate <=> Diphosphate + UDP-glucose (R00289, EC 2.7.7.9). Catalysed by UTP--glucose-1-phosphate uridylyltransferase: 124151123.

## GDP-Man biosynthesis, Man => GDP-Man (module M01015, complete in this genome)
Step 1: D-Mannose => D-Mannose 6-phosphate. ATP + D-Mannose <=> ADP + D-Mannose 6-phosphate (R01326, EC 2.7.1.1). Catalysed by hexokinase: 124138095, 124138097, 124138218.
Step 2: D-Mannose 6-phosphate <=> D-Mannose 1-phosphate (R01818, EC 5.4.2.8). Catalysed by phosphomannomutase: 124139342.
Step 3: D-Mannose 1-phosphate <=> GDP-mannose. GTP + D-Mannose 1-phosphate <=> Diphosphate + GDP-mannose (R00885, EC 2.7.7.13). Catalysed by mannose-1-phosphate guanylyltransferase: 124136292, 124149218.

## UDP-Gal biosynthesis, Gal => UDP-Gal (module M00554, complete in this genome)
Step 1: alpha-D-Galactose => alpha-D-Galactose 1-phosphate. ATP + alpha-D-Galactose <=> ADP + alpha-D-Galactose 1-phosphate (R01092, EC 2.7.1.6). Catalysed by galactokinase: 124132279.
Step 2: alpha-D-Galactose 1-phosphate <=> UDP-alpha-D-galactose. UDP-glucose + alpha-D-Galactose 1-phosphate <=> D-Glucose 1-phosphate + UDP-alpha-D-galactose (R00955, EC 2.7.7.12). Catalysed by UDPglucose--hexose-1-phosphate uridylyltransferase: 124147074.

## GDP-L-Fuc biosynthesis, L-Fuc => GDP-L-Fuc (module M01001, complete in this genome)
Step 1: L-Fucose => L-Fucose 1-phosphate. ATP + L-Fucose <=> ADP + L-Fucose 1-phosphate (R03161, EC 2.7.1.52). Catalysed by fucokinase: 124113137.
Step 2: L-Fucose 1-phosphate <=> GDP-L-fucose. GTP + L-Fucose 1-phosphate <=> Diphosphate + GDP-L-fucose (R01951, EC 2.7.7.30). Catalysed by fucose-1-phosphate guanylyltransferase: 124144169.

## UDP-Xyl/L-Ara biosynthesis, UDP-Glc => UDP-Xyl => UDP-L-Ala (module M00997, partly present)
Step 1: UDP-glucose => UDP-glucuronate. UDP-glucose + H2O + 2 NAD+ <=> UDP-glucuronate + 2 NADH + 2 H+ (R00286, EC 1.1.1.22). Catalysed by UDPglucose 6-dehydrogenase: 124133715.
Step 2: UDP-glucuronate => UDP-D-xylose. UDP-glucuronate <=> UDP-D-xylose + CO2 (R01384, EC 4.1.1.35). Catalysed by UDP-glucuronate decarboxylase: 124147802.
Step 3: UDP-D-xylose <=> UDP-L-arabinose. Reaction R01473. No gene is listed for this step.

## Further reactions
N-Acetyl-alpha-D-galactosamine 1-phosphate <=> UDP-N-acetyl-D-galactosamine. UTP + N-Acetyl-alpha-D-galactosamine 1-phosphate <=> Diphosphate + UDP-N-acetyl-D-galactosamine (R10183, EC 2.7.7.83). Catalysed by UDP-N-acetylglucosamine/UDP-N-acetylgalactosamine diphosphorylase: 124145808.
N-Acetyl-D-glucosamine => N-Acetyl-D-glucosamine 6-phosphate. ATP + N-Acetyl-D-glucosamine <=> ADP + N-Acetyl-D-glucosamine 6-phosphate (R01201, EC 2.7.1.59). Catalysed by N-acetylglucosamine kinase: 124150947.
D-Fructose 6-phosphate <=> D-Mannose 6-phosphate. D-Mannose 6-phosphate <=> D-Fructose 6-phosphate (R00772, EC 5.3.1.8). Catalysed by mannose-6-phosphate isomerase: 124114571.
UDP-glucose <=> UDP-alpha-D-galactose (R00291, EC 5.1.3.2). Catalysed by UDP-glucose 4-epimerase: 124146275.
D-Glucosamine 6-phosphate => D-Fructose 6-phosphate. D-Glucosamine 6-phosphate + H2O <=> D-Fructose 6-phosphate + Ammonia (R00765, EC 3.5.99.6). Catalysed by glucosamine-6-phosphate deaminase: 124146006.
UDP-N-acetyl-alpha-D-glucosamine => Chitin. UDP-N-acetyl-alpha-D-glucosamine + Chitin <=> UDP + Chitin (R02335, EC 2.4.1.16). Catalysed by chitin synthase: 124119082, 124119327, 124119335, 124119782, 124134072, 124134078, 124134079, 124134683, 124121745, 124135929, 124135978, 124135987, 124113182, 124113184, 124147076, 124113602, 124115884, 124140268, 124132178, 124132179.
Chitin => N-Acetyl-D-glucosamine. Chitin + H2O <=> N-Acetyl-D-glucosamine + Chitin (R01206, EC 3.2.1.14). Catalysed by chitinase: 124132615, 124132673, 124132686, 124143764, 124134270, 124134271, 124134342, 124134358, 124134360, 124144352, 124126020, 124126021, 124138036, 124139477, 124149210, 124140042, 124131049, 124131052, 124140533, 124117282, 124132164, 124132166.
N-Acetyl-D-glucosamine <=> N-Acetyl-D-mannosamine (R01207, EC 5.1.3.8). Catalysed by N-acylglucosamine 2-epimerase: 124144264.
N-Acetyl-D-glucosamine 6-phosphate => D-Glucosamine 6-phosphate. N-Acetyl-D-glucosamine 6-phosphate + H2O <=> D-Glucosamine 6-phosphate + Acetate (R02059, EC 3.5.1.25). Catalysed by N-acetylglucosamine-6-phosphate deacetylase: 124148114.
D-Glucosamine => D-Glucosamine 6-phosphate. ATP + D-Glucosamine <=> ADP + D-Glucosamine 6-phosphate (R01961, EC 2.7.1.1). Catalysed by hexokinase: 124138095, 124138097, 124138218.
Chitin => Chitobiose. Chitin + H2O <=> Chitobiose + Chitin (R02334, EC 3.2.1.14). Catalysed by chitinase: 124132615, 124132673, 124132686, 124143764, 124134270, 124134271, 124134342, 124134358, 124134360, 124144352, 124126020, 124126021, 124138036, 124139477, 124149210, 124140042, 124131049, 124131052, 124140533, 124117282, 124132164, 124132166.
Chitobiose => N-Acetyl-D-glucosamine. Chitobiose + H2O <=> 2 N-Acetyl-D-glucosamine (R00022, EC 3.2.1.52). Catalysed by hexosaminidase: 124133827, 124133952, 124145608, 124113383, 124113430, 124113514, 124150097.
alpha-D-Glucose 6-phosphate <=> beta-D-Fructose 6-phosphate (R02740, EC 5.3.1.9). Catalysed by glucose-6-phosphate isomerase: 124113133.
alpha-D-Glucose 6-phosphate <=> D-Fructose 6-phosphate (R13199, EC 5.3.1.9). Catalysed by glucose-6-phosphate isomerase: 124113133.
GDP-L-fucose <=> GDP-4-dehydro-6-deoxy-D-mannose. GDP-L-fucose + NADP+ <=> GDP-4-dehydro-6-deoxy-D-mannose + NADPH + H+ (R05692, EC 1.1.1.271). Catalysed by GDP-L-fucose synthase: 124113274.
D-Fructose => D-Fructose 6-phosphate. ATP + D-Fructose <=> ADP + D-Fructose 6-phosphate (R00760, EC 2.7.1.1). Catalysed by hexokinase: 124138095, 124138097, 124138218.
N-Acetyl-D-galactosamine => N-Acetyl-alpha-D-galactosamine 1-phosphate. N-Acetyl-D-galactosamine + ATP <=> N-Acetyl-alpha-D-galactosamine 1-phosphate + ADP (R08967, EC 2.7.1.157). Catalysed by N-acetylgalactosamine kinase: 124136668.

## Other genes on the map
124152030: N-acetylneuraminate lyase-like [K01639; EC 4.1.3.3]
124150538: N-acetylneuraminate lyase B-like [K01639; EC 4.1.3.3]
124135447: NADH-cytochrome b5 reductase 3-like isoform X1 [K00326; EC 1.6.2.2]
124112790: NADH-cytochrome b5 reductase-like isoform X1 [K00326; EC 1.6.2.2]
124115239: cytochrome b5 reductase 4-like isoform X1 [K00326; EC 1.6.2.2]
124146632: GDP-mannose 4,6 dehydratase-like isoform X1 [K01711; EC 4.2.1.47]

## Compounds on the reference map, across all species
UDP-glucose; D-Glucose; UDP-N-acetyl-alpha-D-glucosamine; UDP-alpha-D-galactose; D-Fructose 6-phosphate; D-Fructose; GDP-mannose; D-Glucose 1-phosphate; CMP-N-acetylneuraminate; N-Acetyl-D-glucosamine; D-Mannose; UDP-glucuronate; D-Xylose; UDP-D-xylose; D-Glucuronate; UDP-N-acetyl-D-galactosamine; D-Arabinose; L-Arabinose; alpha-D-Glucose; N-Acetylneuraminate; D-Mannose 6-phosphate; GDP-L-fucose; D-Glucosamine; D-Galacturonate; D-Glucosamine 6-phosphate; N-Acetyl-D-glucosamine 6-phosphate; GDP-glucose; alpha-D-Galactose 1-phosphate; Chitin; ADP-glucose; CDP-glucose; UDP-D-galacturonate; D-Mannose 1-phosphate; N-Acetyl-D-mannosamine; alpha-D-Glucose 6-phosphate; Pectin; Chitosan; UDP-L-arabinose; GDP-D-mannuronate; alpha-D-Galactose; Ferricytochrome b5; Ferrocytochrome b5; L-Fucose; UDP-N-acetylmuramate; N-Acetyl-D-galactosamine; UDP-N-acetyl-D-mannosamine; CDP-4-dehydro-6-deoxy-D-glucose; GDP-4-dehydro-6-deoxy-D-mannose; UDP-apiose; Chitobiose; CDP-abequose; UDP-L-rhamnose; GDP-L-galactose; 1,4-beta-D-Xylan; Arabinan; N-Acetylmuramate; GDP-6-deoxy-D-talose; L-Fucose 1-phosphate; GDP-6-deoxy-D-mannose; N-Glycoloyl-neuraminate; CDP-3,6-dideoxy-D-glucose; CDP-3,6-dideoxy-D-mannose; CMP-N-glycoloylneuraminate; UDP-alpha-D-galactofuranose; beta-L-Arabinose 1-phosphate; 1-Phospho-alpha-D-galacturonate; UDP-4-dehydro-6-deoxy-D-glucose; N-Acetyl-D-mannosamine 6-phosphate; CDP-4-dehydro-3,6-dideoxy-D-glucose; N-Acetyl-alpha-D-glucosamine 1-phosphate; UDP-N-acetyl-2-amino-2-deoxy-D-glucuronate; UDP-2-acetamido-4-dehydro-2,6-dideoxyglucose; UDP-2-acetamido-4-amino-2,4,6-trideoxy-alpha-D-glucose; UDP-N-acetyl-3-(1-carboxyvinyl)-D-glucosamine; D-Glucuronate 1-phosphate; D-Glucosaminide; alpha-D-Glucosamine 1-phosphate; UDP-N-acetyl-D-mannosaminouronate; N-Acetylneuraminate 9-phosphate; D-Galactosamine 6-phosphate; UDP-6-sulfoquinovose; UDP-N-acetyl-D-galactosaminuronic acid; GDP-L-gulose; UDP-L-Ara4N; UDP-L-Ara4FN; UDP-L-Ara4O; Undecaprenyl phosphate alpha-L-Ara4FN; Undecaprenyl phosphate alpha-L-Ara4N; alpha-D-Arabinopyranose 1-phosphate; N-Acetylmuramic acid 6-phosphate; GDP-D-arabinopyranose; CDP-4-dehydro-3,6-dideoxy-D-glucose epimer; CDP-ascarylose; UDP-4-keto-rhamnose; N-Acetyl-alpha-D-galactosamine 1-phosphate; UDP-L-arabinofuranose; UDP-2,3-diacetamido-2,3-dideoxy-alpha-D-glucuronate; UDP-2,3-diacetamido-2,3-dideoxy-alpha-D-mannuronate; 1,6-Anhydro-N-acetyl-beta-muramate; UDP-2-acetamido-2,6-dideoxy-beta-L-arabino-hexos-4-ulose; UDP-4-amino-4,6-dideoxy-N-acetyl-beta-L-altrosamine; UDP-2,4-bis(acetamido)-2,4,6-trideoxy-beta-L-altropyranose; 2,4-Bis(acetamido)-2,4,6-trideoxy-beta-L-altropyranose; Pseudaminic acid; CMP-pseudaminic acid; UDP-N,N'-diacetylbacillosamine; UDP-2-acetamido-3-amino-2,3-dideoxy-alpha-D-glucuronate; UDP-2-acetamido-2-deoxy-alpha-D-ribo-hex-3-uluronate; N,N'-Diacetyllegionaminate; CMP-N,N'-diacetyllegionaminate; 2,4-Diacetamido-2,4,6-trideoxy-D-mannopyranose; GDP-4-amino-4,6-dideoxy-alpha-D-mannose; GDP-4-acetamido-4,6-dideoxy-alpha-D-mannose; 3-Deoxy-D-glycero-D-galacto-non-2-ulopyranosonate; N-Acetylmuramic acid alpha-1-phosphate; 3-Deoxy-D-glycero-D-galacto-non-2-ulopyranosonate 9-phosphate; CMP-3-deoxy-D-glycero-D-galacto-non-2-ulopyranosonate; alpha-D-Galactosamine 1-phosphate

## Modules complete in this genome
UDP-Glc biosynthesis, Glc => UDP-Glc (M00549)
UDP-Gal biosynthesis, Gal => UDP-Gal (M00554)
UDP-GlcNAc biosynthesis, eukaryotes, Fru-6P => UDP-GlcNAc (M00892)
UDP-GlcNAc biosynthesis, GlcNAc => UDP-GlcNAc (M01003)
GDP-Man biosynthesis, Man => GDP-Man (M01015)
GDP-L-Fuc biosynthesis, L-Fuc => GDP-L-Fuc (M01001)
GDP-Man biosynthesis, Fru-6P => GDP-Man (M01000)

## Related pathways
Glycolysis / Gluconeogenesis; Pentose and glucuronate interconversions; Fructose and mannose metabolism; Galactose metabolism; Ascorbate and aldarate metabolism; Starch and sucrose metabolism; N-Glycan biosynthesis
